Microbacterium phoenicis 1P06AB
===============================

Carbohydrate-active enzymes of this genome, by CAZy family (locus or protein name [GenBank protein]).
Taxonomy ID: 3132289
Lineage: cellular organisms; Bacteria; Bacillati; Actinomycetota; Actinomycetes; Micrococcales; Microbacteriaceae; Microbacterium
Glycoside Hydrolases (GH) in 63 proteins; GlycosylTransferases (GT) in 44 proteins; Polysaccharide Lyases (PL) in 4 proteins; Carbohydrate Esterases (CE) in 4 proteins; Carbohydrate-Binding Modules (CBM) in 8 proteins

GH1
  ABCU91_03350 [XNQ45293.1]
  ABCU91_02205 [XNQ45078.1]
GH2
  ABCU91_05960 [XNQ45790.1]
  ABCU91_00640 [XNQ44775.1]
  ABCU91_00640 [XNQ44775.1]
  ABCU91_14390 [XNQ44589.1]
GH3
  ABCU91_03580 [XNQ46081.1]
  ABCU91_04575 [XNQ45524.1]
  ABCU91_06615 [XNQ45913.1]
  ABCU91_00695 [XNQ44786.1]
  ABCU91_04745 [XNQ45556.1]
  ABCU91_04745 [XNQ45556.1]
  ABCU91_00670 [XNQ44781.1]
  ABCU91_00670 [XNQ44781.1]
  ABCU91_04580 [XNQ45525.1]
GH5+CBM2
  ABCU91_00155 [XNQ44682.1]
GH6
  ABCU91_00330 [XNQ44715.1]
  ABCU91_00330 [XNQ44715.1]
GH13
  ABCU91_03160 [XNQ45257.1]
  ABCU91_04620 (TreY) [XNQ45532.1]
  ABCU91_02490 [XNQ46073.1]
  ABCU91_04280 (TreS) [XNQ45469.1]
  ABCU91_04280 (TreS) [XNQ45469.1]
  ABCU91_05200 (fragment) [XNQ45643.1]
  ABCU91_05200 (fragment) [XNQ45643.1]
  ABCU91_09875 [XNQ43724.1]
  ABCU91_02210 [XNQ45079.1]
  ABCU91_03305 [XNQ45285.1]
GH15
  ABCU91_01490 [XNQ46068.1]
  ABCU91_06555 [XNQ45902.1]
GH20
  ABCU91_14295 [XNQ44570.1]
GH27
  ABCU91_09590 [XNQ43670.1]
GH29
  ABCU91_03150 [XNQ45255.1]
GH30
  ABCU91_12195 [XNQ44163.1]
GH31
  ABCU91_09575 [XNQ43667.1]
  ABCU91_04570 (YicI) [XNQ45523.1]
GH35
  ABCU91_01330 [XNQ44909.1]
  ABCU91_09565 [XNQ43665.1]
GH36
  ABCU91_03655 [XNQ45352.1]
GH38
  ABCU91_06270 [XNQ45851.1]
GH42
  ABCU91_11570 [XNQ44042.1]
  ABCU91_04565 [XNQ45522.1]
  ABCU91_04565 [XNQ45522.1]
  ABCU91_04855 [XNQ45577.1]
  ABCU91_04855 [XNQ45577.1]
  ABCU91_01800 [XNQ44999.1]
  ABCU91_11390 [XNQ44006.1]
GH43
  ABCU91_11735 [XNQ44074.1]
GH51
  ABCU91_09580 [XNQ43668.1]
  ABCU91_05665 [XNQ45734.1]
GH53+CBM61+CBM61
  ABCU91_11265 [XNQ43983.1]
GH65
  ABCU91_12290 [XNQ44182.1]
  ABCU91_06355 [XNQ45865.1]
GH78
  ABCU91_11740 [XNQ44075.1]
  ABCU91_00680 [XNQ44783.1]
GH95
  ABCU91_01760 [XNQ44991.1]
GH113
  ABCU91_14395 [XNQ46140.1]
GH114
  ABCU91_12390 [XNQ44200.1]
GH127
  ABCU91_01890 [XNQ45016.1]
GH130
  ABCU91_04080 [XNQ45431.1]
GH144
  ABCU91_02250 [XNQ45087.1]
GH146
  ABCU91_09585 [XNQ43669.1]
GH154
  ABCU91_01205 [XNQ44886.1]
GH159
  ABCU91_01255 [XNQ44895.1]
GH176
  ABCU91_11895 [XNQ44105.1]
GHnc
  ABCU91_05015 [XNQ45607.1]
GT2
  ABCU91_10920 [XNQ43921.1]
  ABCU91_10560 [XNQ43852.1]
  ABCU91_00340 [XNQ44717.1]
  ABCU91_03745 [XNQ45369.1]
  ABCU91_04395 [XNQ45491.1]
  ABCU91_13780 [XNQ44470.1]
  ABCU91_03760 [XNQ45372.1]
  ABCU91_10350 [XNQ43815.1]
  ABCU91_13790 [XNQ44472.1]
  ABCU91_13745 [XNQ44463.1]
  ABCU91_02705 [XNQ45173.1]
  ABCU91_13725 [XNQ44459.1]
  ABCU91_14635 [XNQ44637.1]
  ABCU91_04320 [XNQ45476.1]
  ABCU91_04320 [XNQ45476.1]
  ABCU91_03845 [XNQ45389.1]
  ABCU91_13730 [XNQ44460.1]
GT4
  ABCU91_03780 (fragment) [XNQ45376.1]
  ABCU91_04380 [XNQ45488.1]
  ABCU91_07180 [XNQ46021.1]
  ABCU91_01570 [XNQ44954.1]
  ABCU91_06550 [XNQ45901.1]
  ABCU91_03825 [XNQ45385.1]
  ABCU91_03810 [XNQ45382.1]
  ABCU91_10555 [XNQ43851.1]
  ABCU91_10555 [XNQ43851.1]
  ABCU91_08265 (GlgA) [XNQ43423.1]
  ABCU91_08265 (GlgA) [XNQ43423.1]
  ABCU91_00250 [XNQ46060.1]
  ABCU91_13760 [XNQ44466.1]
  ABCU91_03775 [XNQ45375.1]
  ABCU91_01565 [XNQ44953.1]
GT20
  ABCU91_10295 [XNQ43804.1]
  ABCU91_10295 [XNQ43804.1]
GT26
  ABCU91_04410 (fragment) [XNQ45494.1]
  ABCU91_04410 (fragment) [XNQ45494.1]
GT28
  ABCU91_07880 [XNQ43347.1]
GT35
  ABCU91_07735 [XNQ43320.1]
GT39
  ABCU91_11415 [XNQ44011.1]
GT51
  ABCU91_06450 [XNQ45883.1]
GT94
  ABCU91_03750 [XNQ45370.1]
GT119
  ABCU91_07875 (FtsW) [XNQ43346.1]
  ABCU91_02920 [XNQ45211.1]
GTnc
  ABCU91_13700 [XNQ44454.1]
  ABCU91_13810 [XNQ44476.1]
  ABCU91_00245 [XNQ44700.1]
  ABCU91_06810 [XNQ45952.1]
  ABCU91_06810 [XNQ45952.1]
  ABCU91_13740 [XNQ44462.1]
  ABCU91_04370 [XNQ45486.1]
PL11
  ABCU91_01365 [XNQ44916.1]
PL27
  ABCU91_11765 [XNQ44080.1]
  ABCU91_11765 [XNQ44080.1]
PLnc
  ABCU91_03785 [XNQ45377.1]
CE7
  ABCU91_14365 [XNQ44584.1]
CE9
  ABCU91_14300 (NagA) [XNQ44571.1]
CE12
  ABCU91_01280 [XNQ44900.1]
  ABCU91_01280 [XNQ44900.1]
CE12+PL11
  ABCU91_07685 [XNQ43311.1]
CBM48+GH13
  ABCU91_04625 (TreZ) [XNQ45533.1]
  ABCU91_04615 (GlgX) [XNQ45531.1]
  ABCU91_09880 (GlgB) [XNQ43725.1]
  ABCU91_09880 (GlgB) [XNQ43725.1]
  ABCU91_09870 (GlgX) [XNQ43723.1]
CBM50
  ABCU91_07390 [XNQ43259.1]
CBM50+CBM50+CBM50+GH184
  ABCU91_07820 [XNQ43336.1]